One subsystem of Gut microbiome atlas model msp_0786, a genome-scale metabolic model of unclassified Muribaculaceae (metagenomic species pangenome msp_0786): 12 reactions.
The model file names no subsystems; reactions are grouped by the subsystem or pathway that their identifiers have in BiGG, VMH, KEGG or MetaCyc, so a group may be only a fragment of its pathway.

1. GTP 7,8-8,9-dihydrolase, EC 3.5.4.16
   H2O + GTP => Formamidopyrimidine nucleoside triphosphate  (cytosol)

2. Formamidopyrimidine nucleoside triphosphate 7,8-8,9-dihydrolase, EC 3.5.4.16
   H2O + Formamidopyrimidine nucleoside triphosphate <=> Formate + H+ + 2,5-Diaminopyrimidine nucleoside triphosphate  (cytosol)

3. GTP 7,8-8,9-dihydrolase, EC 3.5.4.16, 6.-.-.-
   2,5-Diaminopyrimidine nucleoside triphosphate <=> 2,5-Diamino-6-(5'-triphosphoryl-3',4'-trihydroxy-2'-oxopentyl)- amino-4-oxopyrimidine  (cytosol)

4. 2-Amino-4-hydroxy-6-(erythro-1,2,3-trihydroxypropyl), EC 3.5.4.16
   2,5-Diamino-6-(5'-triphosphoryl-3',4'-trihydroxy-2'-oxopentyl)- amino-4-oxopyrimidine => H2O + 7,8-Dihydroneopterin 3'-triphosphate  (cytosol)

5. 2-Amino-4-hydroxy-6-(erythro-1,2,3-trihydroxypropyl), EC 4.2.3.12
   7,8-Dihydroneopterin 3'-triphosphate <=> H+ + Triphosphate + 6-Pyruvoyltetrahydropterin  (cytosol)

6. 2-Amino-4-hydroxy-6-(erythro-1,2,3-trihydroxypropyl), EC 3.1.3.1
   3 H2O + 7,8-Dihydroneopterin 3'-triphosphate => 3 Phosphate + 3 H+ + Dihydroneopterin  (cytosol)

7. 2-Amino-4-hydroxy-6-(D-erythro-1,2,3-trihydroxypropyl)-7,8-, EC 4.1.2.25
   Dihydroneopterin <=> Glycolaldehyde + 6-hydroxymethyl dihydropterin  (cytosol)

8. 2-Amino-4-hydroxy-6-hydroxymethyl-7,8-dihydropteridine:4-, EC 2.5.1.15
   ABEE + 6-hydroxymethyl dihydropterin => H2O + Dihydropteroate  (cytosol)

9. 7,8-dihydropteroate:L-glutamate ligase (ADP-forming), EC 6.3.2.12, 6.3.2.17
   ATP + L-Glutamate + Dihydropteroate => ADP + Phosphate + H+ + Dihydrofolate  (cytosol)

10. ATP:2-amino-4-hydroxy-6-hydroxymethyl-7,8-dihydropteridine, EC 2.7.6.3
   ATP + 6-hydroxymethyl dihydropterin => AMP + 2-Amino-4-hydroxy-6-hydroxymethyl-7-8-dihydropteridinediphosphate  (cytosol)

11. 2-Amino-4-hydroxy-6-hydroxymethyl-7,8-dihydropteridine-, EC 2.5.1.15
   ABEE + 2-Amino-4-hydroxy-6-hydroxymethyl-7-8-dihydropteridinediphosphate => PPi + Dihydropteroate  (cytosol)

12. Tetrahydrofolate:L-glutamate gamma-ligase (ADP-forming), EC 6.3.2.17
   ATP + L-Glutamate + Tetrahydrofolate => ADP + Phosphate + H+ + THF-L-glutamate  (cytosol)

Subsystem: Folate biosynthesis